Cell cycle organisation > mitosis and meiosis > chromosome segregation > kinetochore proteins > NDC80 outer kinetochore complex
Daucus carota, MapMan bin assignment (PLAZA 5.0)

Identifier: 13.3.2.3.2
Parent bin: Cell cycle organisation > mitosis and meiosis > chromosome segregation > kinetochore proteins
Child terms with annotated genes: Cell cycle organisation > mitosis and meiosis > chromosome segregation > kinetochore proteins > NDC80 outer kinetochore complex > component NDC80 (1); Cell cycle organisation > mitosis and meiosis > chromosome segregation > kinetochore proteins > NDC80 outer kinetochore complex > component NUF2 (1); Cell cycle organisation > mitosis and meiosis > chromosome segregation > kinetochore proteins > NDC80 outer kinetochore complex > component SPC25 (2); Cell cycle organisation > mitosis and meiosis > chromosome segregation > kinetochore proteins > NDC80 outer kinetochore complex > component MUN/SPC24 (3)

Cell cycle organisation > mitosis and meiosis > chromosome segregation > kinetochore proteins > NDC80 outer kinetochore complex > component NDC80 (1):
- DCAR_029239

Cell cycle organisation > mitosis and meiosis > chromosome segregation > kinetochore proteins > NDC80 outer kinetochore complex > component NUF2 (1):
- DCAR_006706

Cell cycle organisation > mitosis and meiosis > chromosome segregation > kinetochore proteins > NDC80 outer kinetochore complex > component SPC25 (2):
DCAR_004467, DCAR_021575

Cell cycle organisation > mitosis and meiosis > chromosome segregation > kinetochore proteins > NDC80 outer kinetochore complex > component MUN/SPC24 (3):
DCAR_015367, DCAR_018675, DCAR_018676
